# Cysteine and methionine metabolism - Comamonas terrigena
KEGG pathway ctez00270
Organism: Comamonas terrigena (Prokaryotes > Bacteria > Betaproteobacteria > Comamonas)
Genes are placed on KEGG's reference pathway by orthology. The organism may not use every step.
Only part of this genome's gene assignments is listed here.
Class: Metabolism > Amino acid metabolism

Cysteine biosynthesis, serine => cysteine (module M00021, complete in this genome):
1) L-Serine <=> O-Acetyl-L-serine. L-Serine + Acetyl-CoA <=> O-Acetyl-L-serine + CoA (R00586, EC 2.3.1.30). Catalysed by serine O-acetyltransferase: cysE (CT3_11350), CT3_33940.
2) O-Acetyl-L-serine + Hydrogen sulfide => L-Cysteine. O-Acetyl-L-serine + Hydrogen sulfide <=> L-Cysteine + Acetate (R00897, EC 2.5.1.47). Catalysed by cysteine synthase: CT3_10950, cysK (CT3_35740).

Methionine biosynthesis, aspartate => homoserine => methionine (module M00017, partly present):
1) L-Aspartate => 4-Phospho-L-aspartate. ATP + L-Aspartate <=> ADP + 4-Phospho-L-aspartate (R00480, EC 2.7.2.4). Catalysed by aspartate kinase: ask (CT3_13050).
2) 4-Phospho-L-aspartate => L-Aspartate 4-semialdehyde. L-Aspartate 4-semialdehyde + Orthophosphate + NADP+ <=> 4-Phospho-L-aspartate + NADPH + H+ (R02291, EC 1.2.1.11). Catalysed by aspartate-semialdehyde dehydrogenase: asd-1 (CT3_33800).
3) L-Aspartate 4-semialdehyde <=> L-Homoserine. L-Homoserine + NAD+ <=> L-Aspartate 4-semialdehyde + NADH + H+ (R01773, EC 1.1.1.3). Catalysed by homoserine dehydrogenase: hom (CT3_33620). Alternatively: L-Homoserine + NADP+ <=> L-Aspartate 4-semialdehyde + NADPH + H+ (R01775, EC 1.1.1.3). Catalysed by homoserine dehydrogenase: hom.
4) L-Homoserine <=> O-Succinyl-L-homoserine. Succinyl-CoA + L-Homoserine <=> CoA + O-Succinyl-L-homoserine (R01777, EC 2.3.1.46). Catalysed by homoserine O-acetyltransferase/O-succinyltransferase: metX (CT3_41410).
5) O-Succinyl-L-homoserine => L-Cystathionine. Reaction R03260.
6) From the product of step 3: L-Homoserine => O-Phospho-L-homoserine. Reaction R01771.
7) O-Phospho-L-homoserine => L-Cystathionine. Reaction R13363.
8) L-Cystathionine => L-Homocysteine. L-Cystathionine + H2O <=> L-Homocysteine + Ammonia + Pyruvate (R01286, EC 4.4.1.13). Catalysed by cysteine-S-conjugate beta-lyase: metC (CT3_18990).
9) L-Homocysteine => L-Methionine. 5-Methyltetrahydrofolate + L-Homocysteine <=> Tetrahydrofolate + L-Methionine (R00946, EC 2.1.1.13). Catalysed by 5-methyltetrahydrofolate--homocysteine methyltransferase: metH2 (CT3_00780), metH1 (CT3_00980). Alternatively: 5-Methyltetrahydropteroyltri-L-glutamate + L-Homocysteine <=> Tetrahydropteroyltri-L-glutamate + L-Methionine (R04405, EC 2.1.1.14). Catalysed by 5-methyltetrahydropteroyltriglutamate--homocysteine methyltransferase: metE (CT3_15500).

Methionine degradation (module M00035, partly present):
1) L-Methionine => S-Adenosyl-L-methionine. Orthophosphate + Diphosphate + S-Adenosyl-L-methionine <=> ATP + L-Methionine + H2O (R00177, EC 2.5.1.6). Catalysed by S-adenosylmethionine synthetase: metK (CT3_35200).
2) S-Adenosyl-L-methionine => S-Adenosyl-L-homocysteine. Reaction R04858.
3) S-Adenosyl-L-homocysteine => L-Homocysteine. S-Adenosyl-L-homocysteine + H2O <=> Adenosine + L-Homocysteine (R00192, EC 3.13.2.1). Catalysed by adenosylhomocysteinase: acyH (CT3_05110).
4) L-Serine + L-Homocysteine => L-Cystathionine. Reaction R01290.

Further reactions:
  5'-Methylthioadenosine => 5-Methylthio-D-ribose. 5'-Methylthioadenosine + H2O <=> Adenine + 5-Methylthio-D-ribose (R01401, EC 3.2.2.9). Catalysed by adenosylhomocysteine nucleosidase: CT3_40020.
  5'-Methylthioadenosine => S-Methyl-5-thio-D-ribose 1-phosphate. 5'-Methylthioadenosine + Orthophosphate <=> Adenine + S-Methyl-5-thio-D-ribose 1-phosphate (R01402, EC 2.4.2.28). Catalysed by purine-nucleoside/S-methyl-5'-thioadenosine phosphorylase / adenosine deaminase: CT3_19730.
  1,2-Dihydroxy-5-(methylthio)pent-1-en-3-one => 4-Methylthio-2-oxobutanoic acid. 1,2-Dihydroxy-5-(methylthio)pent-1-en-3-one + Oxygen <=> 4-Methylthio-2-oxobutanoic acid + Formate (R07364, EC 1.13.11.54). Catalysed by 1,2-dihydroxy-3-keto-5-methylthiopentene dioxygenase: mtnD (CT3_22800).
  4-Methylthio-2-oxobutanoic acid => L-Methionine. 4-Methylthio-2-oxobutanoic acid + L-Glutamate <=> L-Methionine + 2-Oxoglutarate (R07396, EC 2.6.1.57). Catalysed by aromatic-amino-acid transaminase: tyrB-2 (CT3_18890).
  S-Adenosyl-L-homocysteine => S-Ribosyl-L-homocysteine. S-Adenosyl-L-homocysteine + H2O <=> S-Ribosyl-L-homocysteine + Adenine (R00194, EC 3.2.2.9). Catalysed by adenosylhomocysteine nucleosidase: CT3_40020.
  Methanethiol => L-Methionine. O-Acetyl-L-homoserine + Methanethiol <=> L-Methionine + Acetate (R00651, EC 2.5.1.49). Catalysed by O-acetylhomoserine (thiol)-lyase: metB (CT3_16820), metY (CT3_17970), cysD_2 (CT3_29970).
  1,2-Dihydroxy-5-(methylthio)pent-1-en-3-one => 3-(Methylthio)propanoate. 1,2-Dihydroxy-5-(methylthio)pent-1-en-3-one + Oxygen <=> 3-(Methylthio)propanoate + Formate + CO (R07363, EC 1.13.11.53). Catalysed by 1,2-dihydroxy-3-keto-5-methylthiopentene dioxygenase: mtnD.
  L-Homoserine => O-Acetyl-L-homoserine. Acetyl-CoA + L-Homoserine <=> CoA + O-Acetyl-L-homoserine (R01776, EC 2.3.1.31). Catalysed by homoserine O-acetyltransferase/O-succinyltransferase: metX.
  O-Acetyl-L-homoserine => L-Homocysteine. O-Acetyl-L-homoserine + Hydrogen sulfide <=> L-Homocysteine + Acetate (R01287, EC 2.5.1.49). Catalysed by O-acetylhomoserine (thiol)-lyase: metB, metY, cysD_2.
  O-Acetyl-L-homoserine => L-Homocysteine. O-Acetyl-L-homoserine + Thiosulfate + Thioredoxin + H+ <=> L-Homocysteine + Sulfite + Thioredoxin disulfide + Acetate (R02026). Catalysed by O-acetylhomoserine (thiol)-lyase: metB, metY, cysD_2.
  2-Oxobutanoate <=> (S)-2-Aminobutanoate. (S)-2-Aminobutanoate + 2-Oxoglutarate <=> 2-Oxobutanoate + L-Glutamate (R10991, EC 2.6.1.42). Catalysed by branched-chain amino acid aminotransferase: ilvE (CT3_01690).
  (S)-2-Aminobutanoate => gamma-L-Glutamyl-L-2-aminobutyrate. ATP + L-Glutamate + (S)-2-Aminobutanoate <=> ADP + Orthophosphate + gamma-L-Glutamyl-L-2-aminobutyrate (R10993, EC 6.3.2.2). Catalysed by glutamate---cysteine ligase: gshA_1 (CT3_12590), gshA_2 (CT3_39710).
  O-Succinyl-L-homoserine => L-Homocysteine. O-Succinyl-L-homoserine + Hydrogen sulfide <=> L-Homocysteine + Succinate (R01288, EC 2.5.1.-). Catalysed by O-succinylhomoserine sulfhydrylase: metZ (CT3_26630).
  L-Cysteine <=> Pyruvate. L-Cysteine + H2O <=> Hydrogen sulfide + Pyruvate + Ammonia (R00782, EC 4.4.1.13). Catalysed by cysteine-S-conjugate beta-lyase: metC.
  Mercaptopyruvate => 3-Mercaptolactate. 3-Mercaptolactate + NAD+ <=> Mercaptopyruvate + NADH + H+ (R03104, EC 1.1.1.27). Catalysed by L-lactate dehydrogenase: ldh (CT3_01810).
  Mercaptopyruvate => Pyruvate. Mercaptopyruvate + Thioredoxin <=> Hydrogen sulfide + Pyruvate + Thioredoxin disulfide (R03105, EC 2.8.1.2). Catalysed by thiosulfate/3-mercaptopyruvate sulfurtransferase: CT3_20480.
  L-Cysteine <=> D-Cysteine (R00903, EC 5.1.1.10). Catalysed by amino-acid racemase: CT3_27480.
  L-Cystine => Thiocysteine. L-Cystine + H2O <=> Pyruvate + Ammonia + Thiocysteine (R02408, EC 4.4.1.13). Catalysed by cysteine-S-conjugate beta-lyase: metC.
  L-Serine => Dehydroalanine. L-Serine <=> Dehydroalanine + H2O (R00590, EC 4.3.1.17). Catalysed by L-serine dehydratase: sdaA (CT3_29390).
  O-Phospho-L-serine <=> 3-Phosphonooxypyruvate. O-Phospho-L-serine + 2-Oxoglutarate <=> 3-Phosphonooxypyruvate + L-Glutamate (R04173, EC 2.6.1.52). Catalysed by phosphoserine aminotransferase: serC (CT3_18500).
  O-Phospho-L-serine => L-Cysteine. O-Phospho-L-serine + Hydrogen sulfide <=> L-Cysteine + Orthophosphate (R07274, EC 2.5.1.47). Catalysed by cysteine synthase: CT3_10950, cysK.
  O-Acetyl-L-serine => S-Sulfo-L-cysteine. O-Acetyl-L-serine + Thiosulfate <=> S-Sulfo-L-cysteine + Acetate (R03132, EC 2.5.1.144). Catalysed by S-sulfo-L-cysteine synthase (O-acetyl-L-serine-dependent): cysM (CT3_07910).
  (2R)-3-Sulfolactate <=> 3-Sulfopyruvate. (2R)-3-Sulfolactate + NAD+ <=> 3-Sulfopyruvate + NADH + H+ (R07136, EC 1.1.1.37). Catalysed by malate dehydrogenase: mdH (CT3_11530).

Modules complete in this genome:
  Cysteine biosynthesis, serine => cysteine (M00021)
